Pathway: Viral life cycle - HIV-1 - Streptomyces fradiae
KEGG pathway sfb03250
Organism: Streptomyces fradiae (Prokaryotes > Bacteria > Actinomycetota > Streptomyces)
Derived from the reference map by orthology, which does not show that the pathway is active here.
Only part of this genome's gene assignments is listed here.
Class: Genetic Information Processing > Information processing in viruses

## Genes
* CP974_14785: peptidylprolyl isomerase [K03767; EC 5.2.1.8]
